A KEGG organism pathway
Organism: Alteromonas macleodii English Channel 673 (Prokaryotes > Bacteria > other Gammaproteobacteria > Alteromonas)
Projected from a reference pathway through KEGG orthologs, so not all of it need apply to this organism.

[Reaction sequence 1]
(1) Pyruvate + Thiamin diphosphate => 2-(alpha-Hydroxyethyl)thiamine diphosphate. Pyruvate + Thiamin diphosphate <=> 2-(alpha-Hydroxyethyl)thiamine diphosphate + CO2 (R00014, EC 1.2.4.1). Catalysed by pyruvate dehydrogenase E1 component: aceE (AMEC673_14350).
(2) 2-(alpha-Hydroxyethyl)thiamine diphosphate + Enzyme N6-(lipoyl)lysine <=> [Dihydrolipoyllysine-residue acetyltransferase] S-acetyldihydrolipoyllysine + Thiamin diphosphate (R03270, EC 1.2.4.1). Catalysed by pyruvate dehydrogenase E1 component: aceE.
(3) [Dihydrolipoyllysine-residue acetyltransferase] S-acetyldihydrolipoyllysine <=> Acetyl-CoA + Enzyme N6-(dihydrolipoyl)lysine. Acetyl-CoA + Enzyme N6-(dihydrolipoyl)lysine <=> CoA + [Dihydrolipoyllysine-residue acetyltransferase] S-acetyldihydrolipoyllysine (R02569, EC 2.3.1.12). Catalysed by pyruvate dehydrogenase E2 component (dihydrolipoyllysine-residue acetyltransferase): AMEC673_14345.
Alternative to steps 1-3: Pyruvate => Acetyl-CoA. Pyruvate + CoA + NAD+ <=> Acetyl-CoA + CO2 + NADH + H+ (R00209, EC 1.2.1.104). Catalysed by pyruvate dehydrogenase E1 component: aceE; dihydrolipoyl dehydrogenase: AMEC673_14340; pyruvate dehydrogenase E2 component (dihydrolipoyllysine-residue acetyltransferase): AMEC673_14345.
(4) Enzyme N6-(dihydrolipoyl)lysine <=> Enzyme N6-(lipoyl)lysine. Enzyme N6-(dihydrolipoyl)lysine + NAD+ <=> Enzyme N6-(lipoyl)lysine + NADH + H+ (R07618, EC 1.8.1.4). Catalysed by dihydrolipoyl dehydrogenase: AMEC673_14340.

[Reaction sequence 2]
(1) Acetyl-CoA <=> Acetyl phosphate. Acetyl-CoA + Orthophosphate <=> CoA + Acetyl phosphate (R00230, EC 2.3.1.8). Catalysed by phosphate acetyltransferase: AMEC673_06775.
(2) Acetyl phosphate <=> Acetate. ATP + Acetate <=> ADP + Acetyl phosphate (R00315, EC 2.7.2.1). Catalysed by acetate kinase: AMEC673_06770.

[Reaction sequence 3]
(1) Phosphoenolpyruvate + CO2 => Oxaloacetate. Orthophosphate + Oxaloacetate <=> H2O + Phosphoenolpyruvate + CO2 (R00345, EC 4.1.1.31). Catalysed by phosphoenolpyruvate carboxylase: AMEC673_16550.
(2) Oxaloacetate <=> (S)-Malate. (S)-Malate + NAD+ <=> Oxaloacetate + NADH + H+ (R00342, EC 1.1.1.37). Catalysed by malate dehydrogenase: AMEC673_16555.

[Further reactions]
(S)-Malate <=> Pyruvate + CO2. (S)-Malate + NADP+ <=> Pyruvate + CO2 + NADPH + H+ (R00216, EC 1.1.1.40). Catalysed by malate dehydrogenase (oxaloacetate-decarboxylating)(NADP+): AMEC673_17340.
Pyruvate <=> Phosphoenolpyruvate. ATP + Pyruvate + H2O <=> AMP + Phosphoenolpyruvate + Orthophosphate (R00199, EC 2.7.9.2). Catalysed by pyruvate, water dikinase: AMEC673_08505.
Phosphoenolpyruvate => Pyruvate. ATP + Pyruvate <=> ADP + Phosphoenolpyruvate (R00200, EC 2.7.1.40). Catalysed by pyruvate kinase: AMEC673_11555.
Acetate <=> Acetyl adenylate. ATP + Acetate <=> Diphosphate + Acetyl adenylate (R00316, EC 6.2.1.1). Catalysed by acetyl-CoA synthetase: AMEC673_16675.
Acetyl adenylate <=> Acetyl-CoA. Acetyl adenylate + CoA <=> AMP + Acetyl-CoA (R00236, EC 6.2.1.1). Catalysed by acetyl-CoA synthetase: AMEC673_16675.
Acetyl-CoA => Acetoacetyl-CoA. 2 Acetyl-CoA <=> CoA + Acetoacetyl-CoA (R00238, EC 2.3.1.9). Catalysed by acetyl-CoA C-acetyltransferase: AMEC673_07695.
Acetyl-CoA => (S)-Malate. (S)-Malate + CoA <=> Acetyl-CoA + H2O + Glyoxylate (R00472, EC 2.3.3.9). Catalysed by malate synthase: AMEC673_13365.
(S)-Malate <=> Pyruvate. (S)-Malate + NAD+ <=> Pyruvate + CO2 + NADH + H+ (R00214, EC 1.1.1.38). Catalysed by malate dehydrogenase (oxaloacetate-decarboxylating): AMEC673_01805.
Acetyl-CoA => Malonyl-CoA. ATP + Acetyl-CoA + HCO3- <=> ADP + Orthophosphate + Malonyl-CoA (R00742, EC 6.4.1.2). Catalysed by acetyl-CoA carboxylase, biotin carboxylase subunit: AMEC673_18785; acetyl-CoA carboxylase carboxyl transferase subunit alpha: AMEC673_04635; acetyl-CoA carboxylase carboxyl transferase subunit beta: AMEC673_11985; acetyl-CoA carboxylase biotin carboxyl carrier protein: AMEC673_18780.
Acetyl-CoA => alpha-Isopropylmalate. alpha-Isopropylmalate + CoA <=> Acetyl-CoA + 3-Methyl-2-oxobutanoic acid + H2O (R01213, EC 2.3.3.13). Catalysed by 2-isopropylmalate synthase: AMEC673_04300.
Pyruvate <=> (R)-Lactate. (R)-Lactate + Quinone <=> Pyruvate + Hydroquinone (R11591, EC 1.1.5.12). Catalysed by D-lactate dehydrogenase (quinone): AMEC673_12600, AMEC673_15920.
(R)-Lactate <=> Pyruvate. (R)-Lactate + NAD+ <=> Pyruvate + NADH + H+ (R00704, EC 1.1.1.28). Catalysed by D-lactate dehydrogenase (quinone): AMEC673_12600, AMEC673_15920; D-lactate dehydrogenase: AMEC673_09560.
Oxaloacetate <=> Phosphoenolpyruvate. ATP + Oxaloacetate <=> ADP + Phosphoenolpyruvate + CO2 (R00341, EC 4.1.1.49). Catalysed by phosphoenolpyruvate carboxykinase (ATP): AMEC673_18915.
Phosphoenolpyruvate => Pyruvate. Nucleoside triphosphate + Pyruvate <=> NDP + Phosphoenolpyruvate (R02320, EC 2.7.1.40). Catalysed by pyruvate kinase: AMEC673_11555.
Oxaloacetate => Pyruvate. Oxaloacetate + 2 Sodium cation <=> Pyruvate + CO2 + 2 Sodium cation (R12212, EC 7.2.4.2). Catalysed by oxaloacetate decarboxylase (Na+ extruding) subunit alpha: AMEC673_05165; oxaloacetate decarboxylase (Na+ extruding) subunit gamma: AMEC673_05160; carboxybiotin decarboxylase: AMEC673_05170.
(S)-Malate <=> Fumarate. (S)-Malate <=> Fumarate + H2O (R01082, EC 4.2.1.2). Catalysed by fumarate hydratase, class I: AMEC673_09760; fumarate hydratase, class II: AMEC673_15255.
Ethanol <=> Acetaldehyde. Ethanol + NADP+ <=> Acetaldehyde + NADPH + H+ (R00746, EC 1.1.1.2). Catalysed by alcohol/geraniol dehydrogenase (NADP+): AMEC673_06910.
Acetaldehyde <=> Acetate. Acetaldehyde + NAD+ + H2O <=> Acetate + NADH + H+ (R00710, EC 1.2.1.3). Catalysed by aldehyde dehydrogenase (NAD+): AMEC673_02200.
Acetaldehyde <=> Acetate. Acetaldehyde + NADP+ + H2O <=> Acetate + NADPH + H+ (R00711, EC 1.2.1.-). Catalysed by aldehyde dehydrogenase: AMEC673_15860.
Ethanol <=> Acetaldehyde. Ethanol + NAD+ <=> Acetaldehyde + NADH + H+ (R00754, EC 1.1.1.1). Catalysed by S-(hydroxymethyl)glutathione dehydrogenase / alcohol dehydrogenase: AMEC673_14830.
(R)-S-Lactoylglutathione => (R)-Lactate. (R)-S-Lactoylglutathione + H2O <=> Glutathione + (R)-Lactate (R01736, EC 3.1.2.6). Catalysed by hydroxyacylglutathione hydrolase: AMEC673_11850, AMEC673_16345.
(R)-S-Lactoylglutathione <=> Methylglyoxal. (R)-S-Lactoylglutathione <=> Glutathione + Methylglyoxal (R02530, EC 4.4.1.5). Catalysed by lactoylglutathione lyase: AMEC673_05680, AMEC673_13835.
Ethanol <=> Acetaldehyde. Ethanol + 2 Ferricytochrome c <=> 2 Ferrocytochrome c + Acetaldehyde + 2 H+ (R05198, EC 1.1.2.8). Catalysed by alcohol dehydrogenase (cytochrome c): AMEC673_05455, AMEC673_15760.

[Other genes on the map]
AMEC673_15915: L-lactate dehydrogenase [K29125; EC 1.1.5.15]
AMEC673_12275: hypothetical protein [K29029; EC 5.3.2.2]

This pathway is Pyruvate metabolism - Alteromonas macleodii English Channel 673.
KEGG pathway amg00620
Class: Metabolism > Carbohydrate metabolism

[Modules complete in this genome]
Phosphate acetyltransferase-acetate kinase pathway, acetyl-CoA => acetate (M00579)
CAM (Crassulacean acid metabolism), dark (M00168)
Pyruvate oxidation, pyruvate => acetyl-CoA (M00307)
